EMBL GEMs Bradyrhizobium icense LMTR 13: Central Metabolism
Organism: Bradyrhizobium icense LMTR 13
5 reactions and 9 genes.
The model file names no subsystems; reactions are grouped by the subsystem or pathway that their identifiers have in BiGG, VMH, KEGG or MetaCyc, so a group may be only a fragment of its pathway.

- FAD + Glycerol 3-phosphate → Dihydroxyacetone phosphate + FADH2 in the cytosol. Glycerol-3-phosphate dehydrogenase (FAD) (EC 1.1.99.5), encoded by WP_065726463.1 or WP_065731219.1.
- H+ + NADPH + Succinic semialdehyde ⇌ Gamma-hydroxybutyrate + NADP+ in the cytosol. Gamma-hydroxybutyrate dehydrogenase (NADPH) (EC 1.1.1.-, 1.1.1.), encoded by WP_065729408.1.
- Myo-Inositol + NAD+ → H+ + NADH + 2-Inosose in the cytosol. Inositol 2-dehydrogenase (EC 1.1.1.18), encoded by WP_065727477.1 or WP_065730623.1.
- Acetoacetate + Succinyl-CoA → Acetoacetyl-CoA + Succinate in the cytosol. 3-oxoacid CoA-transferase (Succinyl-CoA: acetoacetate) (EC 2.8.3.5), encoded by WP_065726846.1 or WP_065726847.1 or WP_065732608.1 or (WP_065726846.1 and WP_065726847.1).
- ATP + Phosphate + Pyruvate → AMP + H+ + Phosphoenolpyruvate + Diphosphate in the cytosol. Pyruvate,phosphate dikinase. (EC 2.7.9.1), encoded by WP_065727342.1.

Genes: WP_065726463.1, WP_065731219.1, WP_065729408.1, WP_065727477.1, WP_065730623.1, WP_065726846.1, WP_065726847.1, WP_065732608.1, WP_065727342.1